FoF1-type ATP synthase in Verrucomicrobia bacterium IMCC26134

Genome GCA_000972765.1 (Verrucomicrobiota); 8 of 12 orthologous groups present.

- AtpA, FoF1-type ATP synthase, alpha subunit (COG0056; EC 7.1.2.2): IMCC26134_14130 (AKC83629.1, 507 aa)
- AtpD, FoF1-type ATP synthase, beta subunit (COG0055; EC 7.1.2.2): IMCC26134_14140 (AKC83631.1, 473 aa)
- AtpG, FoF1-type ATP synthase, gamma subunit (COG0224; EC 7.1.2.2): IMCC26134_14135 (AKC83630.1, 291 aa)
- AtpH, FoF1-type ATP synthase, delta subunit (COG0712; EC 7.1.2.2): IMCC26134_14125 (AKC83628.1, 131 aa)
- AtpC, FoF1-type ATP synthase, epsilon subunit (COG0355; EC 7.1.2.2): IMCC26134_14145 (AKC83632.1, 136 aa)
- AtpB, FoF1-type ATP synthase, membrane subunit a (COG0356; EC 7.1.2.2): IMCC26134_14110 (AKC83627.1, 291 aa)
- AtpF, FoF1-type ATP synthase, membrane subunit b or b' (COG0711; EC 7.1.2.2): IMCC26134_14120 (AKC84170.1, 195 aa)
- AtpE, FoF1-type ATP synthase, membrane subunit c/Archaeal/vacuolar-type H+-ATPase, subunit K (COG0636; EC 7.1.2.2): IMCC26134_14115 (AKC84169.1, 69 aa)
Not found in this genome: AtpI (COG3312), AtpZ (COG5336), Atp1 (COG5756), AtpR (COG5757)
